Organism: Fusarium flagelliforme. Proteins placed by automatic annotation (unreviewed entries).

Sub-pathway: L-homoserine from L-aspartate
Step 2 of 3: aspartate-semialdehyde dehydrogenase (EC 1.2.1.11). Genes: FIE12Z_745 (A0A395N4D3)
  L-aspartate 4-semialdehyde + phosphate + NADP(+) = 4-phospho-L-aspartate + NADPH + H(+) [RHEA:24284]
Step 3 of 3: homoserine dehydrogenase (EC 1.1.1.3). Genes: FIE12Z_9055 (A0A395MFP9)
  L-homoserine + NADP(+) = L-aspartate 4-semialdehyde + NADPH + H(+) [RHEA:15761]

Not placed at a step:
Other members. Genes: FIE12Z_11613 (A0A395M8G8)

Pathway: L-methionine biosynthesis via de novo pathway (amino-acid biosynthesis) in Fusarium flagelliforme.
